Pathway: RNA degradation - Ensifer aridi
KEGG pathway eaw03018
Organism: Ensifer aridi (Prokaryotes > Bacteria > Alphaproteobacteria > Ensifer)
Projected from a reference pathway through KEGG orthologs, so not all of it need apply to this organism.
Only part of this genome's gene assignments is listed here.
Class: Genetic Information Processing > Folding, sorting and degradation

The correct processing, quality control and turnover of cellular RNA molecules are critical to many aspects in the expression of genetic information. In eukaryotes, two major pathways of mRNA decay exist and both pathways are initiated by poly(A) shortening of the mRNA. In the 5' to 3' pathway, this is followed by decapping which then permits the 5' to 3' exonucleolytic degradation of transcripts. In the 3' to 5' pathway, the exosome, a large multisubunit complex, plays a key role. The exosome exists in archaeal cells, too. In bacteria, endoribonuclease E, a key enzyme involved in RNA decay and processing, organizes a protein complex called degradosome. RNase E or R interacts with the phosphate-dependent exoribonuclease polynucleotide phosphorylase, DEAD-box helicases, and additional factors in the RNA-degrading complex.

## Genes
pnp (ACEP9W_12885): polyribonucleotide nucleotidyltransferase [K00962; EC 2.7.7.8]
eno (ACEP9W_06635): enolase 1/2/3 [K01689; EC 4.2.1.11]
rho (ACEP9W_14165): transcription termination factor Rho [K03628]
recQ (ACEP9W_01780): ATP-dependent DNA helicase RecQ [K03654; EC 5.6.2.4]
hfq (ACEP9W_06520): host factor-I protein [K03666]
groL (ACEP9W_07980): chaperonin GroEL [K04077; EC 5.6.1.7]
groL (ACEP9W_10090): chaperonin GroEL [K04077; EC 5.6.1.7]
groL (ACEP9W_17925): chaperonin GroEL [K04077; EC 5.6.1.7]
rnr (ACEP9W_07425): ribonuclease R [K12573; EC 3.1.13.1]
ppk2 (ACEP9W_11465): polyphosphate kinase [K22468; EC 2.7.4.34]
ppk2 (ACEP9W_27885): polyphosphate kinase [K22468; EC 2.7.4.34]
